FNDC5
Organism: Canis lupus familiaris

Receptors in cell-cell communication lists:
ITGAV: listed by ConnectomeDB2025; inferred from the human pair; PMID 30550785
ITGB5: listed by ConnectomeDB2025; inferred from the human pair; PMID 30550785